Organism: Acuticoccus I52.16.1, genome GCF_022865125.1 (Alphaproteobacteria); 5 of 11 orthologous groups of one pathway present.

- ThiC, 4-amino-2-methyl-5-hydroxymethylpyrimidine (HMP) synthase ThiC (COG0422; EC 4.1.99.17): MRB58_RS24325 (WP_244782298.1, 600 aa)
- ThiD, Hydroxymethylpyrimidine/phosphomethylpyrimidine kinase (COG0351; EC 2.7.1.49;EC 2.7.4.7): MRB58_RS00015 (WP_244779513.1, 265 aa)
- ThiE, Thiamine monophosphate synthase (COG0352; EC 2.5.1.3): MRB58_RS00020 (WP_244779515.1, 480 aa), MRB58_RS18140 (WP_244778499.1, 194 aa)
- ThiL, Thiamine monophosphate kinase (COG0611; EC 2.7.4.16): MRB58_RS18460 (WP_244778556.1, 323 aa)
- ThiM, Hydroxyethylthiazole kinase (COG2145; EC 2.7.1.50): MRB58_RS00020 (WP_244779515.1, 480 aa)
Not found in this genome: ThiS (COG2104), ThiI (COG0301), ThiG (COG2022), ThiH (COG1060), ThiN (COG1564), ThiR (COG1992)

Pathway or system: Thiamine biosynthesis.
